Organism: Olea europaea
Source: MapMan bin assignment (PLAZA 5.0)

Genes assigned to this bin (1):
- Oeu031818.1

MapMan bin: DNA damage response > mismatch repair (MMR) > MSH2-x mismatch repair heterodimer components > component MSH2
Identifier: 14.7.1.1
Parent bin: DNA damage response > mismatch repair (MMR) > MSH2-x mismatch repair heterodimer components
